Organism: Arabidopsis halleri
Source: PlantRegMap
Method: promoter motif matches that lie in conserved elements or pass the FunTFBS conservation filter

Targets with a functional binding site (FunTFBS) (36):
Araha.10007s0008, Araha.1057s0004, Araha.11287s0003, Araha.11737s0006, Araha.12776s0003, Araha.1474s0006, Araha.15288s0003, Araha.17302s0001, Araha.19157s0004, Araha.20031s0002, Araha.2017s0005, Araha.20565s0002, Araha.23785s0001, Araha.24127s0017, Araha.25874s0006, Araha.26942s0007, Araha.27748s0004, Araha.27748s0005, Araha.29537s0001, Araha.3055s0004, Araha.3055s0005, Araha.3199s0027, Araha.32978s0004, Araha.3403s0046, Araha.3642s0008,
Araha.4051s0003, Araha.4414s0027, Araha.4881s0005, Araha.6022s0006, Araha.6538s0008, Araha.6832s0002, Araha.6832s0003, Araha.7962s0011, Araha.8233s0001, Araha.9031s0001, Araha.9087s0002

Targets with a motif in a conserved element (139):
Araha.0279s0002, Araha.0367s0001, Araha.0447s0001, Araha.0525s0007, Araha.0550s0005, Araha.0550s0010, Araha.0550s0036, Araha.0625s0002, Araha.0740s0006, Araha.0764s0009, Araha.0792s0007, Araha.10294s0007, Araha.1049s0009, Araha.1084s0039, Araha.11325s0002, Araha.11325s0015, Araha.11325s0016, Araha.1138s0014, Araha.1138s0015, Araha.11630s0003, Araha.11756s0178, Araha.1192s0002, Araha.12072s0001, Araha.1212s0002, Araha.1212s0008,
Araha.12210s0017, Araha.12544s0007, Araha.12857s0004, Araha.12857s0005, Araha.13048s0010, Araha.13135s0002, Araha.13387s0004, Araha.13393s0001, Araha.13428s0006, Araha.13692s0007, Araha.13692s0008, Araha.13924s0006, Araha.13949s0013, Araha.14454s0008, Araha.14524s0007, Araha.14540s0001, Araha.14540s0009, Araha.1474s0004, Araha.14813s0006, Araha.14813s0012, Araha.1523s0006, Araha.15691s0003, Araha.1615s0005, Araha.16221s0004, Araha.1644s0002,
Araha.17178s0005, Araha.17479s0004, Araha.17735s0002, Araha.17879s0003, Araha.1893s0009, Araha.20468s0003, Araha.20560s0013, Araha.20765s0009, Araha.20807s0003, Araha.20874s0001, Araha.21176s0008, Araha.2310s0019, Araha.23368s0008, Araha.23460s0001, Araha.2490s0019, Araha.2504s0014, Araha.2597s0017, Araha.26259s0004, Araha.2773s0001, Araha.2773s0017, Araha.2816s0005, Araha.29384s0003, Araha.2977s0006, Araha.3097s0004, Araha.3105s0018,
Araha.3105s0027, Araha.31166s0002, Araha.3182s0013, Araha.3199s0009, Araha.3287s0001, Araha.32924s0004, Araha.3358s0007, Araha.34438s0004, Araha.3449s0005, Araha.34948s0001, Araha.3495s0006, Araha.3916s0006, Araha.3916s0007, Araha.4024s0014, Araha.4056s0011, Araha.4056s0012, Araha.41052s0003, Araha.4229s0013, Araha.42325s0001, Araha.4249s0012, Araha.4300s0012, Araha.4507s0012, Araha.4507s0015, Araha.4532s0004, Araha.45809s0001,
Araha.45809s0004, Araha.4673s0004, Araha.4765s0015, Araha.4820s0016, Araha.4834s0003, Araha.4834s0004, Araha.5000s0003, Araha.5004s0006, Araha.5008s0004, Araha.5150s0019, Araha.5499s0005, Araha.5580s0003, Araha.5636s0006, Araha.5856s0002, Araha.5942s0006, Araha.6022s0017, Araha.6174s0029, Araha.6257s0010, Araha.6729s0002, Araha.6740s0016, Araha.6824s0006, Araha.68467s0002, Araha.68467s0004, Araha.7176s0002, Araha.7423s0002,
Araha.7505s0003, Araha.7513s0009, Araha.7767s0009, Araha.7837s0020, Araha.7955s0007, Araha.7989s0003, Araha.8092s0022, Araha.8148s0002, Araha.8335s0008, Araha.8755s0008, Araha.8832s0002, Araha.9773s0004, Araha.9917s0006, Araha.9988s0002

Regulon: Araha.1929s0004 targets
